# Nicotinate and nicotinamide metabolism - Blautia producta DSM 935
KEGG pathway bcoc00760
Organism: Blautia producta DSM 935 (Prokaryotes > Bacteria > Clostridia > Blautia)
The steps and any description are KEGG's general ones. This genome's genes are matched to them by orthology.
Class: Metabolism > Metabolism of cofactors and vitamins

## NAD biosynthesis, aspartate => quinolinate => NAD (module M00115, complete in this genome)
Step 1: L-Aspartate => Iminoaspartate. L-Aspartate + Oxygen <=> Iminoaspartate + Hydrogen peroxide (R00481, EC 1.4.3.16). Catalysed by L-aspartate oxidase: nadB (BLCOC_44740).
Step 2: Iminoaspartate => Quinolinate. Quinolinate + 2 H2O + Orthophosphate <=> Iminoaspartate + Glycerone phosphate (R04292, EC 2.5.1.72). Catalysed by quinolinate synthase: nadA (BLCOC_44750).
Step 3: Quinolinate => Nicotinate D-ribonucleotide. Nicotinate D-ribonucleotide + Diphosphate + CO2 <=> Quinolinate + 5-Phospho-alpha-D-ribose 1-diphosphate (R03348, EC 2.4.2.19). Catalysed by nicotinate-nucleotide pyrophosphorylase (carboxylating): nadC (BLCOC_44730).
Step 4: Nicotinate D-ribonucleotide <=> Deamino-NAD+. ATP + Nicotinate D-ribonucleotide <=> Diphosphate + Deamino-NAD+ (R03005, EC 2.7.7.18). Catalysed by nicotinate-nucleotide adenylyltransferase: nadD (BLCOC_29500).
Step 5: Deamino-NAD+ => NAD+. ATP + Deamino-NAD+ + L-Glutamine + H2O <=> AMP + Diphosphate + NAD+ + L-Glutamate (R00257, EC 6.3.5.1). Catalysed by NAD+ synthase (glutamine-hydrolysing): nadE_1 (BLCOC_08790).

## Further reactions
* Nicotinate => 6-Hydroxynicotinate. Nicotinate + NADP+ + H2O <=> 6-Hydroxynicotinate + NADPH + H+ (R01720, EC 1.17.1.5). Catalysed by nicotinate dehydrogenase small FeS subunit: ndhS_3 (BLCOC_22520).
* Nicotinate D-ribonucleotide <=> Nicotinate. Nicotinate D-ribonucleotide + Diphosphate + ADP + Orthophosphate <=> Nicotinate + 5-Phospho-alpha-D-ribose 1-diphosphate + ATP + H2O + H+ (R01724, EC 6.3.4.21). Catalysed by nicotinate phosphoribosyltransferase: pncB2 (BLCOC_01290).
* Nicotinate D-ribonucleotide => Nicotinate D-ribonucleoside. Nicotinate D-ribonucleotide + H2O <=> Nicotinate D-ribonucleoside + Orthophosphate (R03346, EC 3.1.3.5). Catalysed by 5'-nucleotidase / UDP-sugar diphosphatase: BLCOC_48210.
* Nicotinate D-ribonucleoside <=> Nicotinate. Nicotinate D-ribonucleoside + Orthophosphate <=> Nicotinate + alpha-D-Ribose 1-phosphate + H+ (R02295, EC 2.4.2.1). Catalysed by purine-nucleoside phosphorylase: punA (BLCOC_44700); purine-nucleoside phosphorylase: deoD (BLCOC_48260).
* Deamino-NAD+ => Nicotinate D-ribonucleotide. Deamino-NAD+ + H2O <=> AMP + Nicotinate D-ribonucleotide (R03004, EC 3.6.1.22). Catalysed by NAD+ diphosphatase: nudC (BLCOC_24030).
* NAD+ => Nicotinamide D-ribonucleotide. NAD+ + H2O <=> AMP + Nicotinamide D-ribonucleotide (R00103, EC 3.6.1.22). Catalysed by NAD+ diphosphatase: nudC.
* Nicotinamide D-ribonucleotide <=> NAD+. ATP + Nicotinamide D-ribonucleotide <=> Diphosphate + NAD+ (R00137, EC 2.7.7.18). Catalysed by nicotinate-nucleotide adenylyltransferase: nadD.
* NAD+ => NADP+. ATP + NAD+ <=> ADP + NADP+ (R00104, EC 2.7.1.23). Catalysed by NAD+ kinase: nadK (BLCOC_36930).
* NAD+ => Nicotinamide. NAD+ + Histone N6-acetyl-L-lysine + H2O <=> Nicotinamide + Histone-L-lysine + O-Acetyl-ADP-ribose + H+ (R10633, EC 2.3.1.286). Catalysed by NAD-dependent protein deacetylase/lipoamidase: cobB_1 (BLCOC_26040), cobB_2 (BLCOC_35420), cobB_3 (BLCOC_41370).
* NAD+ => Nicotinamide. NAD+ + Protein N6-acetyl-L-lysine + H2O <=> Nicotinamide + Protein lysine + O-Acetyl-ADP-ribose + H+ (R10634, EC 2.3.1.286). Catalysed by NAD-dependent protein deacetylase/lipoamidase: cobB_1, cobB_2, cobB_3.
* Nicotinamide D-ribonucleotide => Nicotinamide-beta-riboside. Nicotinamide D-ribonucleotide + H2O <=> Nicotinamide-beta-riboside + Orthophosphate (R02323, EC 3.1.3.5). Catalysed by 5'-nucleotidase / UDP-sugar diphosphatase: BLCOC_48210.
* Nicotinamide-beta-riboside <=> Nicotinamide. Nicotinamide-beta-riboside + Orthophosphate <=> Nicotinamide + alpha-D-Ribose 1-phosphate (R02294, EC 2.4.2.1). Catalysed by purine-nucleoside phosphorylase: punA; purine-nucleoside phosphorylase: deoD.

## Modules complete in this genome
* NAD biosynthesis, aspartate => quinolinate => NAD (M00115)
